Adenosylcobalamin biosynthesis in Neobacillus piezotolerans

Class: Cofactor biosynthesis. Proteins placed by automatic annotation (unreviewed entries).

Sub-pathway: adenosylcobalamin from cob(II)yrinate a,c-diamide
Step 2 of 7: corrinoid adenosyltransferase (EC 2.5.1.17). Genes: DRW41_14880 (A0A3D8GNY0)
  2 cob(II)alamin + reduced [electron-transfer flavoprotein] + 2 ATP = 2 adenosylcob(III)alamin + 2 triphosphate + oxidized [electron-transfer flavoprotein] + 3 H(+) [RHEA:28671]
  2 cob(II)yrinate a,c diamide + reduced [electron-transfer flavoprotein] + 2 ATP = 2 adenosylcob(III)yrinate a,c-diamide + 2 triphosphate + oxidized [electron-transfer flavoprotein] + 3 H(+) [RHEA:11528]
